Pathway: Streptomycin biosynthesis - Halioglobus japonicus
KEGG pathway hja00521
Organism: Halioglobus japonicus (Prokaryotes > Bacteria > other Gammaproteobacteria > Halioglobus)
The steps and any description are KEGG's general ones. This genome's genes are matched to them by orthology.
Class: Metabolism > Biosynthesis of other secondary metabolites

Streptomycin is an aminocyclitol-aminoglycoside antibiotic produced by Streptomyces griseus. Streptomycin consists of aminocyclitol (streptidine), 6-deoxyhexose (streptose), and N-methyl-L-glucosamine moieties, which are formed by independent biosynthetic pathways. All of the moieties are derived from D-glucose. The streptidine moiety is synthesized via myo-inositol, which is then oxidized at C-1 and transaminated to give scyllo-inosamine. After phosphorylation, the compound is transamidinated by arginine. The same procedure is repeated at the C-3 position. The streptose moiety is made from D-glucose via a dTDP-glucose pathway. The exact biosynthetic route for the N-methyl-L-glucosamine moiety is unknown, though the biosynthetic gene cluster have been proposed.

[dTDP-L-Rha biosynthesis, Glc-1P => dTDP-L-Rha (module M00793, complete in this genome)]
1. D-Glucose 1-phosphate => dTDP-glucose. dTTP + D-Glucose 1-phosphate <=> Diphosphate + dTDP-glucose (R02328, EC 2.7.7.24). Catalysed by glucose-1-phosphate thymidylyltransferase: BST95_02435.
2. dTDP-glucose => dTDP-4-oxo-6-deoxy-D-glucose. dTDP-glucose <=> dTDP-4-oxo-6-deoxy-D-glucose + H2O (R06513, EC 4.2.1.46). Catalysed by dTDP-glucose 4,6-dehydratase: BST95_02445.
3. dTDP-4-oxo-6-deoxy-D-glucose <=> dTDP-4-dehydro-beta-L-rhamnose (R06514, EC 5.1.3.13). Catalysed by dTDP-4-dehydrorhamnose 3,5-epimerase: BST95_02440.
4. dTDP-4-dehydro-beta-L-rhamnose => dTDP-L-rhamnose. dTDP-L-rhamnose + NADP+ <=> dTDP-4-dehydro-beta-L-rhamnose + NADPH + H+ (R02777, EC 1.1.1.133). Catalysed by dTDP-4-dehydrorhamnose reductase: BST95_02450.

[Further reactions]
  D-Glucose 1-phosphate <=> D-Glucose 6-phosphate (R08639, EC 5.4.2.2). Catalysed by phosphomannomutase / phosphoglucomutase: BST95_03290.
  1D-myo-Inositol 3-phosphate => myo-Inositol. 1D-myo-Inositol 3-phosphate + H2O <=> myo-Inositol + Orthophosphate (R01187, EC 3.1.3.25). Catalysed by myo-inositol-1(or 4)-monophosphatase: BST95_16985.
  D-Glucose => D-Glucose 6-phosphate. ATP + D-Glucose <=> ADP + D-Glucose 6-phosphate (R00299, EC 2.7.1.2). Catalysed by glucokinase: BST95_04130.

[Compounds on the reference map, across all species]
D-Glucose; D-Glucose 6-phosphate; D-Glucose 1-phosphate; myo-Inositol; Streptomycin; dTDP-4-dehydro-beta-L-rhamnose; 2,4,6/3,5-Pentahydroxycyclohexanone; dTDP-glucose; Streptidine 6-phosphate; Streptomycin 6-phosphate; 1-Amino-1-deoxy-scyllo-inositol; Dihydrostreptomycin 6-phosphate; 1-Amino-1-deoxy-scyllo-inositol 4-phosphate; 1-Guanidino-1-deoxy-scyllo-inositol 4-phosphate; 1D-1-Guanidino-3-amino-1,3-dideoxy-scyllo-inositol; dTDP-L-rhamnose; dTDP-L-dihydrostreptose; 1D-myo-Inositol 3-phosphate; 1-Guanidino-1-deoxy-scyllo-inositol; 1D-1-Guanidino-1-deoxy-3-dehydro-scyllo-inositol; O-(1->4)-alpha-L-Dihydrostreptosyl-streptidine 6-phosphate; NDP-N-methyl-L-glucosamine; N1-Amidinostreptamine 6-phosphate; dTDP-4-oxo-6-deoxy-D-glucose

[Modules complete in this genome]
  dTDP-L-Rha biosynthesis, Glc-1P => dTDP-L-Rha (M00793)

[Related pathways]
  Polyketide sugar unit biosynthesis
